Photosynthesis > calvin cycle > glyceraldehyde 3-phosphate dehydrogenase
Vaccinium macrocarpon, MapMan bin assignment (PLAZA 5.0)

Identifier: 1.2.3
Parent bin: Photosynthesis > calvin cycle

Genes assigned to this bin (3):
- vmacro21781
- vmacro04418
- vmacro01005
